A KEGG organism pathway
Organism: Methanimicrococcus hongohii (Prokaryotes > Archaea > Methanobacteriota > Methanimicrococcus)
Genes are placed on KEGG's reference pathway by orthology. The organism may not use every step.
Only part of this genome's gene assignments is listed here.

## Reaction sequence 1 (genes listed for only part of it)
1) 3-Methyl-2-oxobutanoic acid => 2-Dehydropantoate. Reaction R01226.
2) 2-Dehydropantoate <=> (R)-Pantoate. Reaction R02472.
3) (R)-Pantoate => (R)-4-Phosphopantoate. ATP + (R)-Pantoate <=> ADP + (R)-4-Phosphopantoate (R09378, EC 2.7.1.169). Catalysed by pantoate kinase: MmiHf6_01740.
4) (R)-4-Phosphopantoate => D-4'-Phosphopantothenate. ATP + (R)-4-Phosphopantoate + beta-Alanine <=> AMP + Diphosphate + D-4'-Phosphopantothenate (R09379, EC 6.3.2.36). Catalysed by 4-phosphopantoate---beta-alanine ligase: MmiHf6_01990.
5) D-4'-Phosphopantothenate => (R)-4'-Phosphopantothenoyl-L-cysteine. CTP + D-4'-Phosphopantothenate + L-Cysteine <=> CMP + Diphosphate + (R)-4'-Phosphopantothenoyl-L-cysteine (R04231, EC 6.3.2.5). Catalysed by phosphopantothenoylcysteine decarboxylase / phosphopantothenate---cysteine ligase: coaBC_1 (MmiHf6_01730).
6) (R)-4'-Phosphopantothenoyl-L-cysteine => Pantetheine 4'-phosphate. (R)-4'-Phosphopantothenoyl-L-cysteine <=> Pantetheine 4'-phosphate + CO2 (R03269, EC 4.1.1.36). Catalysed by phosphopantothenoylcysteine decarboxylase / phosphopantothenate---cysteine ligase: coaBC_1.
7) Pantetheine 4'-phosphate <=> Dephospho-CoA. ATP + Pantetheine 4'-phosphate <=> Diphosphate + Dephospho-CoA (R03035, EC 2.7.7.3). Catalysed by pantetheine-phosphate adenylyltransferase: MmiHf6_18190.
8) Dephospho-CoA => CoA. GTP + Dephospho-CoA <=> GDP + CoA (R12608, EC 2.7.1.237). Catalysed by GTP-dependent dephospho-CoA kinase: MmiHf6_07910.

## Further reactions
* L-Valine <=> 3-Methyl-2-oxobutanoic acid. L-Valine + 2-Oxoglutarate <=> 3-Methyl-2-oxobutanoic acid + L-Glutamate (R01214, EC 2.6.1.42). Catalysed by branched-chain amino acid aminotransferase: MmiHf6_11070.
* L-Aspartate => beta-Alanine. L-Aspartate <=> beta-Alanine + CO2 (R00489, EC 4.1.1.11). Catalysed by tyrosine decarboxylase / aspartate 1-decarboxylase: gadA (MmiHf6_12130).
* Pyruvate => (S)-2-Acetolactate. (S)-2-Acetolactate + CO2 <=> 2 Pyruvate (R00226, EC 2.2.1.6). Catalysed by acetolactate synthase I/II/III large subunit: ilvB (MmiHf6_16720); acetolactate synthase I/III small subunit: ilvH (MmiHf6_16730).
* (S)-2-Acetolactate => (R)-2,3-Dihydroxy-3-methylbutanoate. (R)-2,3-Dihydroxy-3-methylbutanoate + NADP+ <=> (S)-2-Acetolactate + NADPH + H+ (R04439, EC 1.1.1.86). Catalysed by ketol-acid reductoisomerase: ilvC (MmiHf6_16740).
* (R)-2,3-Dihydroxy-3-methylbutanoate => 3-Methyl-2-oxobutanoic acid. (R)-2,3-Dihydroxy-3-methylbutanoate <=> 3-Methyl-2-oxobutanoic acid + H2O (R04441, EC 4.2.1.9). Catalysed by dihydroxy-acid dehydratase: ilvD (MmiHf6_08290).

The pathway described above: Pantothenate and CoA biosynthesis - Methanimicrococcus hongohii
KEGG pathway mehf00770
Class: Metabolism > Metabolism of cofactors and vitamins

## Modules complete in this genome
* Valine/isoleucine biosynthesis, pyruvate => valine / 2-oxobutanoate => isoleucine (M00019)
